Organism: Pseudacidovorax intermedius. Proteins placed by automatic annotation (unreviewed entries).

Other members. Genes: NS331_22430 (A0A147GMN7), NS331_22410 (A0A147GMT0), NS331_22425 (A0A147GN37), DFR41_10839 (A0A370F9Z3), DFR41_10842 (A0A370FAB1), DFR41_10841 (A0A370FBS1)

Pathway: alginate biosynthesis (glycan biosynthesis) in Pseudacidovorax intermedius.
